2-deoxy-D-ribose 1-phosphate degradation in Acetivibrio mesophilus

Class: Carbohydrate degradation. Proteins placed by automatic annotation (unreviewed entries).

Sub-pathway: D-glyceraldehyde 3-phosphate and acetaldehyde from 2-deoxy-alpha-D-ribose 1-phosphate
Step 2 of 2: deoxyribose-phosphate aldolase (EC 4.1.2.4). Genes: deoC (EFD62_09675, A0A4V1K234)
  2-deoxy-D-ribose 5-phosphate = D-glyceraldehyde 3-phosphate + acetaldehyde [RHEA:12821]
